C21-steroid hormone metabolism in Acanthochromis polyacanthus

Class: Lipid metabolism. Proteins placed by automatic annotation (unreviewed entries).

Member: cholesterol monooxygenase (side-chain-cleaving) (EC 1.14.15.6). Genes: ENSAPOG00000007214.1 (A0A3Q1G6S4)
  6 reduced [adrenodoxin] + cholesterol + 3 O2 + 6 H(+) = 4-methylpentanal + pregnenolone + 6 oxidized [adrenodoxin] + 4 H2O [RHEA:35739]
